# Proteoglycans in cancer - Trichosurus vulpecula (common brushtail)
KEGG pathway tvp05205
Organism: Trichosurus vulpecula (common brushtail) (Eukaryotes > Animals > Mammals > other Metatheria)
The steps and any description are KEGG's general ones. This genome's genes are matched to them by orthology.
Class: Human Diseases > Cancer: overview

Many proteoglycans (PGs) in the tumor microenvironment have been shown to be key macromolecules that contribute to biology of various types of cancer including proliferation, adhesion, angiogenesis and metastasis, affecting tumor progress. The four main types of proteoglycans include hyaluronan (HA), which does not occur as a PG but in free form, heparan sulfate proteoglycans (HSPGs), chondroitin sulfate proteoglycans (CSPGs), dematan sulfate proteoglycans (DSPG) and keratan sulfate proteoglycans (KSPGs). Among these proteoglycans such as HA, acting with CD44, promotes tumor cell growth and migration, whereas other proteoglycans such as syndecans (-1~-4), glypican (-1, -3) and perlecan may interact with growth factors, cytokines, morphogens and enzymes through HS chains, also leading to tumor growth and invasion. In contrast, some of the small leucine-rich proteolgycans, such as decorin and lumican, can function as tumor repressors, and modulate the signaling pathways by the interaction of their core proteins and multiple receptors.

## Interactions and regulation (reference wiring, genes placed by orthology)
* HPSE/HPSE2 changes state to SDC1.
* SDC1 indirectly activates MAPK3/MAPK1 by phosphorylation.
* MAPK3/MAPK1 indirectly induces expression of PLAU and PLAUR.
* ERBB2 activates GRB2.
* ERBB2 binds CD44.
* CD44 activates VAV1/VAV2/VAV3.
* CD44 binds Hyaluronic acid.
* VAV1/VAV2/VAV3 activates RAC1/118857595 [RAC1].
* GRB2 indirectly activates HRAS group (HRAS, NRAS, RRAS, RRAS2, MRAS, 118851647 [HRAS], 118830561 [KRAS], 118833361 [KRAS]).
* HRAS group activates BRAF/RAF1/ARAF.
* BRAF/RAF1/ARAF activates MAP2K1/MAP2K2 by phosphorylation.
* MAP2K1/MAP2K2 activates MAPK3/MAPK1 by phosphorylation.
* SRC activates HCLS1/CTTN/118845477 [CTTN] by phosphorylation.
* COL1A1/COL1A2 activates ITGA2/ITGB1.
* VTN activates ITGAV/ITGB3.
* VTN binds Heparan sulfate.
* Heparan sulfate binds ITGA2/ITGB1.
* SDC1 activates ITGAV/ITGB3.
* CD44 binds IQGAP1.
* IQGAP1 activates MAPK3/MAPK1.
* MAPK3/MAPK1 phosphorylates ELK1 and ESR1.
* ESR1 induces expression of CCND1.
* ELK1 induces expression of CCND1.
* IQGAP1 binds 118838371 [ACTB_G1].
* FN1 binds Heparan sulfate.
* FN1 activates ITGAV/ITGB5.
* Binding domain for HGF in heparin/heparan sulfate binds HGF.
* HGF activates MET.
* MET activates GAB1 and GRB2.
* BRAF/RAF1/ARAF indirectly activates MAPK3/MAPK1 by phosphorylation.
* GAB1 activates PIK3CD group (PIK3CD, PIK3CB, PIK3CA, PIK3R2, PIK3R1, 118848204 [PIK3R1_2_3]).
* PIK3CD group indirectly activates AKT2/AKT1/AKT3 by phosphorylation.
* CD44 activates TIAM1, ARHGEF1 and ARHGEF12.
* TIAM1 activates RAC1/118857595 [RAC1].
* RAC1/118857595 [RAC1] acts indirectly on PAK1.
* PAK1 binds FLNA and TIAM1.
* ROCK1/ROCK2 acts indirectly on ANK1/ANK2/ANK3.
* ROCK1/ROCK2 activates GAB1, SLC9A1 and PPP1CB group (PPP1CB, PPP1CA, PPP1CC, PPP1R12A, PPP1R12B, PPP1R12C, 118847782 [PPP1C]) by phosphorylation.
* ANK1/ANK2/ANK3 binds TIAM1.
* PLCE1 acts indirectly on ITPR1/ITPR2/ITPR3.
* ITPR1/ITPR2/ITPR3 indirectly activates CAMK2G group (CAMK2G, CAMK2B, CAMK2A, CAMK2D).
* CAMK2G group phosphorylates FLNA.
* FN1 activates ITGA5/ITGB1 and SDC2.
* SDC2 activates EZR, RDX/118827965 [RDX] and MSN.
* EZR activates 118838371 [ACTB_G1].
* MSN activates 118838371 [ACTB_G1].
* RDX/118827965 [RDX] activates 118838371 [ACTB_G1].
* SDC1 activates WNT1.
* WNT1 activates FZD2 group (FZD2, FZD3, FZD4, FZD5, FZD8, FZD6, FZD7, FZD1, FZD10, FZD9).
* FZD2 group indirectly activates CTNNB1.
* CD44 binds ANK1/ANK2/ANK3.
* ANK1/ANK2/ANK3 activates ITPR1/ITPR2/ITPR3.
* CD44 binds NANOG/118836017 [NANOG] and TWIST1/TWIST2.
* NANOG/118836017 [NANOG] binds the complex of DDX5/118828193 [DDX5] + DROSHA and STAT3.
* FN1 binds Binding domain for FGF2 in heparin/heparan sulfate.
* FN1 activates SDC4.
* Binding domain for FGF2 in heparin/heparan sulfate binds FGF2.
* FGF2 activates FGFR1.
* FGFR1 activates FRS2 and PLCG1/PLCG2.
* PLCG1/PLCG2 indirectly activates PRKCA/PRKCB/PRKCG.
* FRS2 indirectly activates the complex of GRB2 + PTPN11/118840446 [PTPN11].
* The complex of GRB2 + PTPN11/118840446 [PTPN11] activates SOS2/SOS1.
* SOS2/SOS1 activates HRAS group.
* HRAS group indirectly activates MAPK3/MAPK1 by phosphorylation.
* ITGA5/ITGB1 activates SRC.
* SRC activates PTK2.
* SDC4 activates PRKCA, PXN and PTK2.
* The complex of EGFR + CAV1/CAV2/CAV3 acts indirectly on CD63.
* Binding domain for FGF2 in heparin/heparan sulfate binds HBEGF.
* FGFR1 indirectly activates MAPK3/MAPK1 by phosphorylation.
* HBEGF activates EGFR.
* EGFR indirectly activates MAPK3/MAPK1 by phosphorylation.
* GPC1 activates HBEGF and FGF2.
* DCN binds IGF1, EGFR, the complex of TLR2 + TLR4, ERBB2/ERBB3/118847131 [ERBB4] and MET.
* DCN inhibits TGFB1.
* IGF1 binds IGF1R.
* IGF1R activates PIK3CD group by phosphorylation.
* PIK3CD group indirectly activates PDPK1/118858781 [PDPK1].
* AKT2/AKT1/AKT3 indirectly activates MTOR.
* MTOR activates RPS6KB1/RPS6KB2/118833525 [RPS6KB] by phosphorylation.
* RPS6KB1/RPS6KB2/118833525 [RPS6KB] activates 118831030 [RP-S6e]/118840597 [RP-S6e].
* PDPK1/118858781 [PDPK1] indirectly activates RPS6KB1/RPS6KB2/118833525 [RPS6KB].
* EGFR indirectly activates CASP3/118853360 [CASP3] and MAPK3/MAPK1.
* MAPK3/MAPK1 indirectly induces expression of CDKN1A.
* ERBB2/ERBB3/118847131 [ERBB4] indirectly inhibits CTNNB1, MYC and HIF1A.
* MYC induces expression of TFAP4.
* TFAP4 inhibits CDKN1A.
* CTNNB1 induces expression of VEGFA.
* HIF1A induces expression of VEGFA.
* The complex of TLR2 + TLR4 indirectly induces expression of PDCD4, TNF and IL12B.
* MET binds CBL.
* CBL indirectly inhibits MYC, CTNNB1 and HIF1A.
* CBL indirectly induces expression of TIMP3 and THBS1.
* THBS1 inhibits MMP2.
* MMP2 inhibits VEGFA.
* VEGFA inhibits KDR.
* TIMP3 inhibits MMP2.
* Heparan sulfate binds WNT1 group (WNT1, WNT2, WNT2B, WNT4, WNT5A, WNT5B, WNT6, WNT7A, WNT7B, WNT9A, WNT9B, WNT10A, WNT10B, WNT11, WNT16).
* WNT1 group activates FZD2 group.
* GPC3 activates IGF2 and WNT1 group.
* IGF2 activates IGF1R.
* IGF1R indirectly activates MAPK3/MAPK1 by phosphorylation.
* SHH/IHH binds Heparan sulfate.
* SHH/IHH activates GPC3.
* SHH/IHH dissociates from PTCH1.
* PTCH1 binds SMO.
* LUM activates FASLG.
* LUM inhibits MDM2 and TGFB2.
* FASLG activates FAS.
* TGFB2 indirectly activates SMAD2 by phosphorylation.
* MDM2 inhibits TP53.
* HSPG2 activates ITGA2/ITGB1 and VEGFA.
* HSPG2 changes state to HSPG2.
* ITGA2/ITGB1 activates PTPN6 and PRKACA/PRKACB/118838058 [PKA].
* PTPN6 inhibits KDR by dephosphorylation.
* PRKACA/PRKACB/118838058 [PKA] activates PTK2 by phosphorylation.
* PTK2 activates MAPK11 group (MAPK11, MAPK12, MAPK14, MAPK13).
* MAPK11 group activates HSPB2 by phosphorylation.
* VEGFA activates KDR.
* Heparan sulfate binds VEGFA.

## Genes
* WNT2 (118851717): wingless-type MMTV integration site family, member 2 [K00182]
* WNT2B (118856739): wingless-type MMTV integration site family, member 2 [K00182]
* WNT4 (118835426): wingless-type MMTV integration site family, member 4 [K00408]
* WNT5A (118831581): wingless-type MMTV integration site family, member 5 [K00444]
* WNT5B (118852083): wingless-type MMTV integration site family, member 5 [K00444]
* WNT6 (118845462): wingless-type MMTV integration site family, member 6 [K00445]
* WNT7A (118831618): wingless-type MMTV integration site family, member 7 [K00572]
* WNT7B (118849996): wingless-type MMTV integration site family, member 7 [K00572]
* PIK3CD (118835812): phosphatidylinositol-4,5-bisphosphate 3-kinase catalytic subunit alpha/beta/delta [K00922; EC 2.7.1.153]
* PIK3CB (118838362): phosphatidylinositol-4,5-bisphosphate 3-kinase catalytic subunit alpha/beta/delta [K00922; EC 2.7.1.153]
* PIK3CA (118845776): phosphatidylinositol-4,5-bisphosphate 3-kinase catalytic subunit alpha/beta/delta [K00922; EC 2.7.1.153]
* WNT9A (118830715): wingless-type MMTV integration site family, member 9 [K01064]
* WNT9B (118849202): wingless-type MMTV integration site family, member 9 [K01064]
* PLCG1 (118840765): phosphatidylinositol phospholipase C, gamma-1 [K01116; EC 3.1.4.11]
* PLAU (118828891): urokinase plasminogen activator [K01348; EC 3.4.21.73]
* WNT10A (118849183): wingless-type MMTV integration site family, member 10 [K01357]
* WNT10B (118851886): wingless-type MMTV integration site family, member 10 [K01357]
* WNT11 (118839703): wingless-type MMTV integration site family, member 11 [K01384]
* MMP2 (118845035): matrix metalloproteinase-2 (gelatinase A) [K01398; EC 3.4.24.24]
* WNT16 (118852247): wingless-type MMTV integration site family, member 16 [K01558]
* CTNNB1 (118850041): catenin beta 1 [K02105]
* CASP3 (118853359): caspase 3 [K02187; EC 3.4.22.56]
* 118853360: caspase 3 [K02187; EC 3.4.22.56]
* FZD2 (118845521): frizzled 2 [K02235]
* FZD3 (118844306): frizzled 3 [K02329]
* FZD4 (118839680): frizzled 4 [K02354]
* FZD5 (118849067): frizzled 5/8 [K02375]
* FZD8 (118851959): frizzled 5/8 [K02375]
* FZD6 (118834371): frizzled 6 [K02376]
* FZD7 (118848414): frizzled 1/7 [K02432]
* FZD1 (118851931): frizzled 1/7 [K02432]
* PIK3R2 (118829571): phosphoinositide-3-kinase regulatory subunit alpha/beta/delta [K02649]
* 118848204: phosphoinositide-3-kinase regulatory subunit alpha/beta/delta [K02649]
* PIK3R1 (118852707): phosphoinositide-3-kinase regulatory subunit alpha/beta/delta [K02649]
* PRKCA (118849188): classical protein kinase C alpha type [K02677; EC 2.7.11.13]
* 118851647: GTPase HRas [K02833]
* HRAS (118853447): GTPase HRas [K02833]
* FZD10 (118834477): frizzled 9/10 [K02842]
* FZD9 (118857315): frizzled 9/10 [K02842]
* 118831030: 40S ribosomal protein S6-like [K02991]
* 118840597: LOW QUALITY PROTEIN: 40S ribosomal protein S6-like [K02991]
* SOS2 (118841826): son of sevenless [K03099]
* SOS1 (118842597): son of sevenless [K03099]
* TNF (118858032): tumor necrosis factor [K03156]
* WNT1 (118849719): wingless-type MMTV integration site family, member 1 [K03209]
* DROSHA (118846030): ribonuclease III [K03685; EC 3.1.26.3]
* PLAUR (118836374): plasminogen activator, urokinase receptor [K03985]
* 118838058: protein kinase A [K04345; EC 2.7.11.11]
* PRKACA (118847966): protein kinase A [K04345; EC 2.7.11.11]
* PRKACB (118848983): protein kinase A [K04345; EC 2.7.11.11]
* EGFR (118831942): epidermal growth factor receptor [K04361; EC 2.7.10.1]
* FGFR1 (118842877): fibroblast growth factor receptor 1 [K04362; EC 2.7.10.1]
* GRB2 (118847493): growth factor receptor-bound protein 2 [K04364]
* BRAF (118851882): B-Raf proto-oncogene serine/threonine-protein kinase [K04365; EC 2.7.11.1]
* RAF1 (118831413): RAF proto-oncogene serine/threonine-protein kinase [K04366; EC 2.7.11.1]
* MAP2K1 (118829086): mitogen-activated protein kinase kinase 1 [K04368; EC 2.7.12.2]
* MAP2K2 (118849940): mitogen-activated protein kinase kinase 2 [K04369; EC 2.7.12.2]
* MAPK3 (118830980): mitogen-activated protein kinase 1/3 [K04371; EC 2.7.11.24]
* MAPK1 (118847476): mitogen-activated protein kinase 1/3 [K04371; EC 2.7.11.24]
* ELK1 (118832551): ETS domain-containing protein Elk-1 [K04375]
* MYC (118847548): Myc proto-oncogene protein [K04377]
* FASLG (118848364): tumor necrosis factor ligand superfamily member 6 [K04389]
* FAS (118829236): tumor necrosis factor receptor superfamily member 6 isoform X1 [K04390]
* RAC1 (118834000): Ras-related C3 botulinum toxin substrate 1 [K04392]
* 118857595: Ras-related C3 botulinum toxin substrate 1 [K04392]
* PAK1 (118838343): p21-activated kinase 1 [K04409; EC 2.7.11.1]
* FLNA (118833133): filamin-A [K04437]
* MAPK11 (118851558): p38 MAP kinase [K04441; EC 2.7.11.24]
* MAPK12 (118851839): p38 MAP kinase [K04441; EC 2.7.11.24]
* MAPK14 (118856435): p38 MAP kinase [K04441; EC 2.7.11.24]
* MAPK13 (118857305): p38 MAP kinase [K04441; EC 2.7.11.24]
* TP53 (118856593): tumor protein p53 [K04451]
* AKT2 (118838525): RAC serine/threonine-protein kinase [K04456; EC 2.7.11.1]
* AKT1 (118843286): RAC serine/threonine-protein kinase [K04456; EC 2.7.11.1]
* AKT3 (118846414): RAC serine/threonine-protein kinase [K04456; EC 2.7.11.1]
* SMAD2 (118847735): mothers against decapentaplegic homolog 2 [K04500]
* CCND1 (118852949): G1/S-specific cyclin-D1 [K04503]
* ROCK1 (118847424): Rho-associated protein kinase 1 [K04514; EC 2.7.11.39]
* CAMK2G (118828014): calcium/calmodulin-dependent protein kinase (CaM kinase) II [K04515; EC 2.7.11.17]
* CAMK2B (118841496): calcium/calmodulin-dependent protein kinase (CaM kinase) II [K04515; EC 2.7.11.17]
* CAMK2A (118844613): calcium/calmodulin-dependent protein kinase (CaM kinase) II [K04515; EC 2.7.11.17]
* CAMK2D (118854006): calcium/calmodulin-dependent protein kinase (CaM kinase) II [K04515; EC 2.7.11.17]
* DCN (118849534): (RefSeq) decorin [K04660]
* 118833525: ribosomal protein S6 kinase beta [K04688; EC 2.7.11.1]
* RPS6KB1 (118847969): ribosomal protein S6 kinase beta [K04688; EC 2.7.11.1]
* RPS6KB2 (118855264): ribosomal protein S6 kinase beta [K04688; EC 2.7.11.1]
* STAT3 (118846384): signal transducer and activator of transcription 3 [K04692]
* CBL (118837702): E3 ubiquitin-protein ligase CBL [K04707; EC 2.3.2.27]
* ITPR1 (118830947): (RefSeq) inositol 1,4,5-trisphosphate receptor type 1 isoform X1 [K04958]
* ITPR2 (118849843): inositol 1,4,5-triphosphate receptor type 2 [K04959]
* ITPR3 (118856813): (RefSeq) inositol 1,4,5-trisphosphate receptor type 3 [K04960]
* ERBB2 (118846485): receptor tyrosine-protein kinase erbB-2 [K05083; EC 2.7.10.1]
* ERBB3 (118850125): receptor tyrosine-protein kinase erbB-3 [K05084; EC 2.7.10.1]
* 118847131: receptor tyrosine-protein kinase erbB-4 [K05085; EC 2.7.10.1]
* IGF1R (118828007): insulin-like growth factor 1 receptor [K05087; EC 2.7.10.1]
* KDR (118853562): kinase insert domain protein receptor [K05098; EC 2.7.10.1]
* MET (118850072): proto-oncogene tyrosine-protein kinase Met [K05099; EC 2.7.10.1]
* IL12B (118842089): interleukin-12 subunit beta [K05425]
* VEGFA (118856250): vascular endothelial growth factor A [K05448]
* IGF1 (118849915): insulin-like growth factor 1 [K05459]
* HGF (118850729): hepatocyte growth factor [K05460]
* 118838371: actin, cytoplasmic 2-like [K05692]
* PTPN6 (118851808): (RefSeq) tyrosine-protein phosphatase non-receptor type 6 isoform X1 [K05697; EC 3.1.3.48]
* SRC (118841931): tyrosine-protein kinase Src [K05704; EC 2.7.10.2]
* FN1 (118848489): fibronectin 1 [K05717]
* ITGB1 (118849907): integrin beta 1 [K05719]
* PTK2 (118833692): (RefSeq) focal adhesion kinase 1 isoform X1 [K05725; EC 2.7.10.2]
* VAV1 (118834471): guanine nucleotide exchange factor VAV [K05730]
* VAV2 (118843174): guanine nucleotide exchange factor VAV [K05730]
* VAV3 (118857538): guanine nucleotide exchange factor VAV [K05730]
* TIAM1 (118838352): T-lymphoma invasion and metastasis-inducing protein 1 [K05731]
* SLC9A1 (118839303): (RefSeq) sodium/hydrogen exchanger 1 [K05742]
* PXN (118854894): paxillin [K05760]
* 118827965: radixin [K05762]
* RDX (118835406): radixin [K05762]
* MSN (118833068): moesin [K05763]
* PLCG2 (118843532): phosphatidylinositol phospholipase C, gamma-2 [K05859; EC 3.1.4.11]
* PLCE1 (118828110): phosphatidylinositol phospholipase C, epsilon [K05860; EC 3.1.4.11]
* HCLS1 (118839338): cortactin [K06106]
* 118845477: cortactin [K06106]
* CTTN (118853083): cortactin [K06106]
* PTCH1 (118834828): patched 1 [K06225]
* SMO (118849747): smoothened [K06226]
* COL1A1 (118845976): collagen type I alpha [K06236]
* COL1A2 (118850394): collagen type I alpha [K06236]
* VTN (118856575): vitronectin [K06251]
* HSPG2 (118836442): (RefSeq) basement membrane-specific heparan sulfate proteoglycan core protein [K06255]
* CD44 (118853588): (RefSeq) CD44 antigen [K06256]
* SDC1 (118840986): (RefSeq) syndecan-1 [K06257]
* PPP1CB (118841873): (RefSeq) serine/threonine-protein phosphatase PP1-beta catalytic subunit [K06269; EC 3.1.3.16]
* 118847782: LOW QUALITY PROTEIN: serine/threonine-protein phosphatase PP1-alpha catalytic subunit-like [K06269; EC 3.1.3.16]
* PPP1CA (118853840): (RefSeq) serine/threonine-protein phosphatase PP1-alpha catalytic subunit [K06269; EC 3.1.3.16]
* PPP1CC (118858749): (RefSeq) serine/threonine-protein phosphatase PP1-gamma catalytic subunit [K06269; EC 3.1.3.16]
* PPP1R12A (118849984): (RefSeq) protein phosphatase 1 regulatory subunit 12A isoform X1 [K06270]
* PDPK1 (118830969): 3-phosphoinositide dependent protein kinase-1 [K06276; EC 2.7.11.1]
* 118858781: 3-phosphoinositide dependent protein kinase-1 [K06276; EC 2.7.11.1]
* CAV1 (118852330): caveolin 1 [K06278]
* ITGA2 (118852212): integrin alpha 2 [K06481]
* ITGA5 (118850448): integrin alpha 5 [K06484]
* ITGAV (118836076): integrin alpha V [K06487]
* ITGB3 (118846984): integrin beta 3 [K06493]
* CD63 (118852134): CD63 antigen [K06497]
* ITGB5 (118838063): integrin beta 5 [K06588]
* CDKN1A (118856042): cyclin-dependent kinase inhibitor 1A [K06625]
* MDM2 (118851805): E3 ubiquitin-protein ligase Mdm2 [K06643; EC 2.3.2.27]
* MTOR (118835837): serine/threonine-protein kinase mTOR [K07203; EC 2.7.11.1]
* 118840446: tyrosine-protein phosphatase non-receptor type 11-like isoform X1 [K07293; EC 3.1.3.48]
* PTPN11 (118844772): (RefSeq) tyrosine-protein phosphatase non-receptor type 11 isoform X1 [K07293; EC 3.1.3.48]
* ARHGEF12 (118837810): Rho guanine nucleotide exchange factor 12 [K07532]
* 118830561: GTPase HRas-like [K07827]
* 118833361: ras-like protein [K07827]
* NRAS (118856865): GTPase NRas [K07828]
* RRAS (118838049): Ras-related protein R-Ras [K07829]
* RRAS2 (118854464): Ras-related protein R-Ras2 [K07830]
* MRAS (118838101): Ras-related protein M-Ras [K07831]
* HPSE (118853648): heparanase [K07964; EC 3.2.1.166]
* HPSE2 (118830041): heparanase 2 [K07965; EC 3.2.1.-]
* EZR (118856858): ezrin [K08007]
* GPC1 (118856960): (RefSeq) glypican-1 [K08107]
* GPC3 (118832859): (RefSeq) glypican-3 isoform X1 [K08109]
* LUM (118852367): (RefSeq) lumican [K08122]
* HIF1A (118828341): hypoxia-inducible factor 1 alpha [K08268]
* HBEGF (118843716): heparin-binding EGF-like growth factor [K08523]
* ESR1 (118856706): estrogen receptor alpha [K08550]
* ARAF (118832833): A-Raf proto-oncogene serine/threonine-protein kinase [K08845; EC 2.7.11.1]
* TWIST1 (118851863): twist [K09069]
* TWIST2 (118855782): twist [K09069]
* TFAP4 (118831439): transcription factor AP-4 [K09108]
* ANK2 (118853108): ankyrin-2 [K09255]
* ANK3 (118859135): ankyrin-3 [K09259]
* HOXD10 (118839121): homrobox protein Hox-D10 [K09295]
* HSPB2 (118835965): heat shock protein beta-2 [K09543]
* GAB1 (118853103): GRB2-associated-binding protein 1 [K09593]
* TLR2 (118854154): toll-like receptor 2 [K10159]
* TLR4 (118840860): toll-like receptor 4 [K10160]
* 118836017: homeobox protein Nanog [K10164]
* NANOG (118849855): homeobox protein Nanog [K10164]
* ANK1 (118842515): ankyrin-1 [K10380]
* SHH (118852186): sonic hedgehog [K11988]
* IHH (118845599): indian hedgehog [K11989]
* PPP1R12B (118848421): (RefSeq) protein phosphatase 1 regulatory subunit 12B isoform X1 [K12329]
* ARHGEF1 (118838450): Rho guanine nucleotide exchange factor 1 [K12330]
* FRS2 (118850432): fibroblast growth factor receptor substrate 2 [K12461]
* 118828193: ATP-dependent RNA helicase DDX5/DBP2 [K12823; EC 5.6.2.7]
* DDX5 (118846476): ATP-dependent RNA helicase DDX5/DBP2 [K12823; EC 5.6.2.7]
* CAV2 (118852383): caveolin 2 [K12958]
* CAV3 (118831701): caveolin 3 [K12959]
* TGFB1 (118838177): transforming growth factor beta-1 proprotein [K13375]
* TGFB2 (118847514): transforming growth factor beta-2 proprotein [K13376]
* IGF2 (118833285): insulin-like growth factor 2 [K13769]
* SDC2 (118845993): (RefSeq) syndecan-2 [K16336]
* SDC4 (118844618): (RefSeq) syndecan-4 [K16338]
* IQGAP1 (118828016): Ras GTPase-activating-like protein IQGAP1 [K16848]
* THBS1 (118828152): thrombospondin 1 [K16857]
* PDCD4 (118828394): programmed cell death protein 4 [K16865]
* TIMP3 (118850229): metalloproteinase inhibitor 3 [K16866]
* ROCK2 (118842885): Rho-associated protein kinase 2 [K17388; EC 2.7.11.39]
* PPP1R12C (118840160): (RefSeq) protein phosphatase 1 regulatory subunit 12C [K17457]
* FGF2 (118854783): fibroblast growth factor 2 [K18497]
* PRKCB (118831716): classical protein kinase C beta type [K19662; EC 2.7.11.13]
* PRKCG (118839200): classical protein kinase C gamma type [K19663; EC 2.7.11.13]
